Organism: Brenneria salicis ATCC 15712 = DSM 30166. Proteins placed by automatic annotation (unreviewed entries).

Sub-pathway: (R,R)-butane-2,3-diol from pyruvate
Step 2 of 3: acetolactate decarboxylase (EC 4.1.1.5). Genes: DES54_11043 (A0A366I7W6)
  (2S)-2-acetolactate + H(+) = (R)-acetoin + CO2 [RHEA:21580]

Pathway: (R,R)-butane-2,3-diol biosynthesis (polyol metabolism) in Brenneria salicis ATCC 15712 = DSM 30166.
